A KEGG organism pathway
Organism: Rhipicephalus sanguineus (brown dog tick) (Eukaryotes > Animals > other Arthropods > Chelicerates)
Projected from a reference pathway through KEGG orthologs, so not all of it need apply to this organism.

[Genes]
Npc1a (119383145): NPC intracellular cholesterol transporter 1 [K12385]
119383664: LOW QUALITY PROTEIN: NPC intracellular cholesterol transporter 1-like [K12385]
119394558: fasciclin-2 isoform X1 [K06491]
119383515: uncharacterized protein LOC119383515 [K02583]

This pathway is Virion - Ebolavirus, Lyssavirus and Morbillivirus - Rhipicephalus sanguineus (brown dog tick).
KEGG pathway rsan03265
Class: Genetic Information Processing > Information processing in viruses
